Acetyl-CoA biosynthesis in Prosthecodimorpha hirschii

Class: Metabolic intermediate biosynthesis. Proteins placed by automatic annotation (unreviewed entries).

Sub-pathway: acetyl-CoA from acetate
Step 1 of 2: acetate kinase (EC 2.7.2.1). Genes: ackA (ABB55_11215, A0A0P6VL58)
  acetate + ATP = acetyl phosphate + ADP [RHEA:11352]
